Organism: Aleadryas rufinucha. Proteins placed by automatic annotation (unreviewed entries).

Other members. Genes: Cyp17a1 (ALERUF_R02769, A0A7K8HL07)

Pathway: steroid biosynthesis (lipid metabolism) in Aleadryas rufinucha.
